Pathway: Purine metabolism - Actinotignum urinale
KEGG pathway auu00230
Organism: Actinotignum urinale (Prokaryotes > Bacteria > Actinomycetota > Actinotignum)
Projected from a reference pathway through KEGG orthologs, so not all of it need apply to this organism.
Only part of this genome's gene assignments is listed here.
Class: Metabolism > Nucleotide metabolism

Guanine ribonucleotide biosynthesis, IMP => GDP,GTP (module M00050, partly present):
(1) IMP => Xanthosine 5'-phosphate. IMP + NAD+ + H2O <=> Xanthosine 5'-phosphate + NADH + H+ (R01130, EC 1.1.1.205). Catalysed by IMP dehydrogenase: guaB (CJ184_005010).
(2) Xanthosine 5'-phosphate => GMP. ATP + Xanthosine 5'-phosphate + Ammonia <=> AMP + Diphosphate + GMP (R01230, EC 6.3.5.2). Catalysed by GMP synthase (glutamine-hydrolysing): guaA (CJ184_005090). Alternatively: ATP + Xanthosine 5'-phosphate + L-Glutamine + H2O <=> AMP + Diphosphate + GMP + L-Glutamate (R01231, EC 6.3.5.2). Catalysed by GMP synthase (glutamine-hydrolysing): guaA.
(3) GMP <=> GDP. ATP + GMP <=> ADP + GDP (R00332, EC 2.7.4.8). Catalysed by guanylate kinase: gmk (CJ184_007080).
(4) GDP <=> GTP. Reaction R00330.

Adenine ribonucleotide degradation, AMP => Urate (module M00958, partly present):
(1) AMP => IMP. Reaction R00181.
(2) IMP => Inosine. IMP + H2O <=> Inosine + Orthophosphate (R01126, EC 3.1.3.5). Catalysed by 5'-nucleotidase: CJ184_002115.
(3) From the substrate of step 1: AMP => Adenosine. AMP + H2O <=> Adenosine + Orthophosphate (R00183, EC 3.1.3.5). Catalysed by 5'-nucleotidase: CJ184_002115.
(4) Adenosine => Inosine. Adenosine + H2O <=> Inosine + Ammonia (R01560, EC 3.5.4.4). Catalysed by purine-nucleoside/S-methyl-5'-thioadenosine phosphorylase / adenosine deaminase: CJ184_000555.
(5) Inosine <=> Hypoxanthine. Inosine + Orthophosphate <=> Hypoxanthine + alpha-D-Ribose 1-phosphate (R01863, EC 2.4.2.1). Catalysed by purine-nucleoside/S-methyl-5'-thioadenosine phosphorylase / adenosine deaminase: CJ184_000555.
(6) Hypoxanthine => Xanthine. Reaction R01768 or R01769.
(7) Xanthine => Urate. Reaction R02103 or R02107.

Adenine ribonucleotide biosynthesis, IMP => ADP,ATP (module M00049, partly present):
(1) IMP => N6-(1,2-Dicarboxyethyl)-AMP. GTP + IMP + L-Aspartate <=> GDP + Orthophosphate + N6-(1,2-Dicarboxyethyl)-AMP (R01135, EC 6.3.4.4). Catalysed by adenylosuccinate synthase: CJ184_003415.
(2) N6-(1,2-Dicarboxyethyl)-AMP => AMP. N6-(1,2-Dicarboxyethyl)-AMP <=> Fumarate + AMP (R01083, EC 4.3.2.2). Catalysed by adenylosuccinate lyase: purB (CJ184_002420).
(3) AMP <=> ADP. ATP + AMP <=> 2 ADP (R00127, EC 2.7.4.3). Catalysed by adenylate kinase: CJ184_004885.
(4) ADP <=> ATP. Reaction R00331.

Guanine ribonucleotide degradation, GMP => Urate (module M00959, partly present):
(1) GMP => Guanosine. GMP + H2O <=> Guanosine + Orthophosphate (R01227, EC 3.1.3.5). Catalysed by 5'-nucleotidase: CJ184_002115.
(2) Guanosine <=> Guanine. Guanosine + Orthophosphate <=> Guanine + alpha-D-Ribose 1-phosphate (R02147, EC 2.4.2.1). Catalysed by purine-nucleoside/S-methyl-5'-thioadenosine phosphorylase / adenosine deaminase: CJ184_000555.
(3) Guanine => Xanthine. Reaction R01676.
(4) Xanthine => Urate. Reaction R02103 or R02107.

Further reactions:
- 5-Phosphoribosylamine => 5'-Phosphoribosylglycinamide. ATP + 5-Phosphoribosylamine + Glycine <=> ADP + Orthophosphate + 5'-Phosphoribosylglycinamide (R04144, EC 6.3.4.13). Catalysed by phosphoribosylamine---glycine ligase: CJ184_006955.
- 1-(5-Phospho-D-ribosyl)-5-amino-4-imidazolecarboxylate <=> 1-(5'-Phosphoribosyl)-5-amino-4-(N-succinocarboxamide)-imidazole. ATP + 1-(5-Phospho-D-ribosyl)-5-amino-4-imidazolecarboxylate + L-Aspartate <=> ADP + Orthophosphate + 1-(5'-Phosphoribosyl)-5-amino-4-(N-succinocarboxamide)-imidazole (R04591, EC 6.3.2.6). Catalysed by phosphoribosylaminoimidazole-succinocarboxamide synthase: CJ184_003420.
- 1-(5'-Phosphoribosyl)-5-amino-4-(N-succinocarboxamide)-imidazole <=> 1-(5'-Phosphoribosyl)-5-amino-4-imidazolecarboxamide. 1-(5'-Phosphoribosyl)-5-amino-4-(N-succinocarboxamide)-imidazole <=> Fumarate + 1-(5'-Phosphoribosyl)-5-amino-4-imidazolecarboxamide (R04559, EC 4.3.2.2). Catalysed by adenylosuccinate lyase: purB.
- D-Ribose 5-phosphate => 5-Phospho-alpha-D-ribose 1-diphosphate. ATP + D-Ribose 5-phosphate <=> AMP + 5-Phospho-alpha-D-ribose 1-diphosphate (R01049, EC 2.7.6.1). Catalysed by ribose-phosphate pyrophosphokinase: CJ184_004250.
- 1-(5'-Phosphoribosyl)-5-amino-4-imidazolecarboxamide <=> 5-Amino-4-imidazolecarboxyamide. 1-(5'-Phosphoribosyl)-5-amino-4-imidazolecarboxamide + Diphosphate <=> 5-Amino-4-imidazolecarboxyamide + 5-Phospho-alpha-D-ribose 1-diphosphate (R04378, EC 2.4.2.7). Catalysed by adenine phosphoribosyltransferase: CJ184_007510.
- Adenine => Hypoxanthine. Adenine + H2O <=> Hypoxanthine + Ammonia (R01244, EC 3.5.4.2). Catalysed by adenine deaminase: CJ184_003190; adenine deaminase: add (CJ184_003195).
- Hypoxanthine => IMP. IMP + Diphosphate <=> Hypoxanthine + 5-Phospho-alpha-D-ribose 1-diphosphate (R01132, EC 2.4.2.8). Catalysed by hypoxanthine phosphoribosyltransferase: hpt (CJ184_001980).
- dAMP <=> dADP. ATP + dAMP <=> ADP + dADP (R01547, EC 2.7.4.3). Catalysed by adenylate kinase: CJ184_004885.
- dAMP <=> Deoxyadenosine. dAMP + H2O <=> Deoxyadenosine + Orthophosphate (R02088, EC 3.1.3.5). Catalysed by 5'-nucleotidase: CJ184_002115.
- AMP <=> Adenine. AMP + Diphosphate <=> Adenine + 5-Phospho-alpha-D-ribose 1-diphosphate (R00190, EC 2.4.2.7). Catalysed by adenine phosphoribosyltransferase: CJ184_007510.
- Inosine => Hypoxanthine. Inosine + H2O <=> Hypoxanthine + D-Ribose (R01770, EC 3.2.2.2). Catalysed by inosine/uridine nucleosidase: CJ184_003460.
- Adenosine <=> Adenine. Adenosine + Orthophosphate <=> Adenine + alpha-D-Ribose 1-phosphate (R01561, EC 2.4.2.1). Catalysed by purine-nucleoside/S-methyl-5'-thioadenosine phosphorylase / adenosine deaminase: CJ184_000555.
- Xanthine => Xanthosine 5'-phosphate. Xanthosine 5'-phosphate + Diphosphate <=> Xanthine + 5-Phospho-alpha-D-ribose 1-diphosphate (R02142, EC 2.4.2.8). Catalysed by hypoxanthine phosphoribosyltransferase: hpt.
- Xanthosine 5'-phosphate => Xanthosine. Xanthosine 5'-phosphate + H2O <=> Xanthosine + Orthophosphate (R02719, EC 3.1.3.5). Catalysed by 5'-nucleotidase: CJ184_002115.
- Urea => HCO3- + Ammonia. Urea + 2 H2O <=> HCO3- + 2 Ammonia (R13420, EC 3.5.1.5). Catalysed by urease subunit alpha: ureC (CJ184_003120); urease subunit beta: CJ184_003125; urease subunit gamma: CJ184_003130.
- ADP => dADP. dADP + Thioredoxin disulfide + H2O <=> Thioredoxin + ADP (R02017, EC 1.17.4.1). Catalysed by ribonucleoside-diphosphate reductase alpha chain: nrdE (CJ184_002635); ribonucleoside-diphosphate reductase beta chain: nrdF (CJ184_002620).
- ATP => 3',5'-Cyclic AMP. ATP <=> 3',5'-Cyclic AMP + Diphosphate (R00089, EC 4.6.1.1). Catalysed by adenylate cyclase: CJ184_004465.
- 3',5'-Cyclic AMP => AMP. 3',5'-Cyclic AMP + H2O <=> AMP (R00191, EC 3.1.4.53). Catalysed by 3',5'-cyclic-AMP phosphodiesterase: CJ184_001040.
- ATP => dATP. ATP + Formate <=> dATP + CO2 + H2O (R11634, EC 1.1.98.6). Catalysed by ribonucleoside-triphosphate reductase (formate): nrdD (CJ184_001520).
- GMP => IMP. IMP + Ammonia + NADP+ <=> GMP + NADPH + H+ (R01134, EC 1.7.1.7). Catalysed by GMP reductase: CJ184_000190.
- Guanine => GMP. GMP + Diphosphate <=> Guanine + 5-Phospho-alpha-D-ribose 1-diphosphate (R01229, EC 2.4.2.8). Catalysed by hypoxanthine phosphoribosyltransferase: hpt.
- GDP => dGDP. dGDP + Thioredoxin disulfide + H2O <=> GDP + Thioredoxin (R02019, EC 1.17.4.1). Catalysed by ribonucleoside-diphosphate reductase alpha chain: nrdE; ribonucleoside-diphosphate reductase beta chain: nrdF.
- dGTP => dGMP. dGTP + H2O <=> dGMP + Diphosphate (R01855, EC 3.6.1.-). Catalysed by XTP/dITP diphosphohydrolase: rdgB (CJ184_005920).
- dGMP <=> Deoxyguanosine. dGMP + H2O <=> Deoxyguanosine + Orthophosphate (R01968, EC 3.1.3.5). Catalysed by 5'-nucleotidase: CJ184_002115.
- dGMP <=> dGDP. ATP + dGMP <=> ADP + dGDP (R02090, EC 2.7.4.8). Catalysed by guanylate kinase: gmk.
- N6-Succino-2-amino-2'-deoxyadenylate => dZMP. N6-Succino-2-amino-2'-deoxyadenylate <=> dZMP + Fumarate (R12851, EC 4.3.2.2). Catalysed by adenylosuccinate lyase: purB.
- dZMP => dZDP. dZMP + ATP <=> dZDP + ADP (R12852, EC 2.7.4.8). Catalysed by guanylate kinase: gmk.
- dGTP => Deoxyguanosine. dGTP + H2O <=> Deoxyguanosine + Triphosphate (R01856, EC 3.1.5.1). Catalysed by dGTPase: CJ184_000460.
- GTP => Guanosine 3'-diphosphate 5'-triphosphate. ATP + GTP <=> AMP + Guanosine 3'-diphosphate 5'-triphosphate (R00429, EC 2.7.6.5). Catalysed by GTP diphosphokinase / guanosine-3',5'-bis(diphosphate) 3'-diphosphatase: CJ184_007505.
- Guanosine 3'-diphosphate 5'-triphosphate <=> Guanosine 3',5'-bis(diphosphate). Guanosine 3'-diphosphate 5'-triphosphate + H2O <=> Guanosine 3',5'-bis(diphosphate) + Orthophosphate (R03409, EC 3.6.1.11, 3.6.1.40). Catalysed by exopolyphosphatase / guanosine-5'-triphosphate,3'-diphosphate pyrophosphatase: CJ184_004305.
- Guanosine 3',5'-bis(diphosphate) <=> GDP. Guanosine 3',5'-bis(diphosphate) + H2O <=> GDP + Diphosphate (R00336, EC 3.1.7.2). Catalysed by GTP diphosphokinase / guanosine-3',5'-bis(diphosphate) 3'-diphosphatase: CJ184_007505.
- GTP => 3',5'-Cyclic GMP. GTP <=> 3',5'-Cyclic GMP + Diphosphate (R00434, EC 4.6.1.1). Catalysed by adenylate cyclase: CJ184_004465.
- GTP => dGTP. GTP + Formate <=> dGTP + CO2 + H2O (R11633, EC 1.1.98.6). Catalysed by ribonucleoside-triphosphate reductase (formate): nrdD.
- ITP => IMP. ITP + H2O <=> IMP + Diphosphate (R00720, EC 3.6.1.66). Catalysed by XTP/dITP diphosphohydrolase: rdgB.
- alpha-D-Ribose 1-phosphate <=> D-Ribose 5-phosphate (R01057, EC 5.4.2.2). Catalysed by phosphoglucomutase: pgm (CJ184_002475).
- XTP => Xanthosine 5'-phosphate. XTP + H2O <=> Xanthosine 5'-phosphate + Diphosphate (R02720, EC 3.6.1.66). Catalysed by XTP/dITP diphosphohydrolase: rdgB.
- dITP => 2'-Deoxyinosine 5'-phosphate. dITP + H2O <=> 2'-Deoxyinosine 5'-phosphate + Diphosphate (R03531, EC 3.6.1.66). Catalysed by XTP/dITP diphosphohydrolase: rdgB.

Modules complete in this genome:
- PRPP biosynthesis, ribose-5P => PRPP (M00005)
